Organism: Corynebacterium pelargi. Proteins placed by automatic annotation (unreviewed entries).

Other members. Genes: pafA (CPELA_05585, A0A410W8W7)

Pathway: protein pupylation (protein modification) in Corynebacterium pelargi.
